Pathway: Aminobenzoate degradation - Klebsiella planticola
KEGG pathway rpln00627
Organism: Klebsiella planticola (Prokaryotes > Bacteria > Enterobacteria > Klebsiella)
Genes are placed on KEGG's reference pathway by orthology. The organism may not use every step.
Class: Metabolism > Xenobiotics biodegradation and metabolism

## Reactions
* Benzoyl phosphate => Benzoate. Benzoyl phosphate + H2O <=> Benzoate + Orthophosphate (R01421, EC 3.6.1.7). Catalysed by acylphosphatase: B1209_17745.
* 4-Hydroxybenzaldehyde => 4-Hydroxybenzoate. 4-Hydroxybenzaldehyde + NAD+ + H2O <=> 4-Hydroxybenzoate + NADH + H+ (R01293, EC 1.2.1.28). Catalysed by benzaldehyde dehydrogenase (NAD): B1209_14120.
* Benzaldehyde => Benzoate. Benzaldehyde + NAD+ + H2O <=> Benzoate + NADH + H+ (R01419, EC 1.2.1.28). Catalysed by benzaldehyde dehydrogenase (NAD): B1209_14120.
* Phenol => 4-Hydroxybenzoate. 4-Hydroxybenzoate <=> Phenol + CO2 (R01238, EC 4.1.1.61). Catalysed by flavin prenyltransferase: B1209_07145.
* Crotonoyl-CoA => (S)-3-Hydroxybutanoyl-CoA. (S)-3-Hydroxybutanoyl-CoA <=> Crotonoyl-CoA + H2O (R03026, EC 4.2.1.17). Catalysed by enoyl-CoA hydratase: B1209_14645.
* Benzamide => Benzoate. Benzamide + H2O <=> Benzoate + Ammonia (R05590, EC 3.5.1.4). Catalysed by amidase: B1209_04455, B1209_19930, B1209_24140.
